# TOPBP1
Organism: Homo sapiens
Modification: phosphorylation
Evidence: text mining, prediction, high-throughput screens or automatic expansion of pathway diagrams; not curated as such by hand; the effect may be indirect
Protein name: DNA topoisomerase 2-binding protein 1

Proteins and sites reported downstream:
- BRIP1: Thr1133 [REACH; PMID 25374583]
- CHEK1: Ser317 [REACH; PMID 20023404, 24847116]; Ser345 [REACH; PMID 24847116, 28841374]
- RAD51: Ser14 [Sparser; PMID 26811421]